Fatty acid beta-oxidation in Yoonia rosea

Class: Lipid metabolism. Proteins placed by automatic annotation (unreviewed entries).

Member: 3-hydroxyacyl-CoA dehydrogenase (EC 1.1.1.35). Genes: SAMN05421665_0121 (A0A1R3WA32)
  a (3S)-3-hydroxyacyl-CoA + NAD(+) = a 3-oxoacyl-CoA + NADH + H(+) [RHEA:22432]
Other members. Genes: SAMN05421665_0293 (A0A1R3WDN4)
